Geovibrio_thiophilus_DSM_11263 (FreilichLab/Supplementary_methanogenesis): Glycine, serine and threonine metabolism
Organism: Geovibrio thiophilus
14 reactions and 14 genes.
The model file names no subsystems; reactions are grouped by the subsystem or pathway that their identifiers have in BiGG, VMH, KEGG or MetaCyc, so a group may be only a fragment of its pathway.

1. L-Homoserine:NAD+ oxidoreductase (rxn01301_c0), EC 1.1.1.3
   L-Homoserine + NAD ⇌ H+ + L-Aspartate4-semialdehyde + NADH  (cytosol_0)
   Genes: fig_6666666_908551_peg_1709

2. L-Homoserine:NADP+ oxidoreductase (rxn01302_c0), EC 1.1.1.3
   L-Homoserine + NADP ⇌ H+ + L-Aspartate4-semialdehyde + NADPH  (cytosol_0)
   Genes: fig_6666666_908551_peg_1709

3. Reaction Added from: gene association: original name:O-phospho-L-serine phosphohydrolase added from:Deferribacter_SEED_model (rxn00420), EC 3.1.3.3
   H2O + phosphoserine ⇌ H+ + Phosphate + L-Serine  (cytosol_0)

4. 5,10-Methylenetetrahydrofolate:glycine hydroxymethyltransferase (rxn00692_c0), EC 2.1.2.1
   Glycine + H2O + 5-10-Methylenetetrahydrofolate ⇌ L-Serine + Tetrahydrofolate  (cytosol_0)
   Genes: fig_6666666_908551_peg_801

5. L serine hydro lyase adding 1 C indol 3 ylglycerol 3 phosphate L tryptophan and glyceraldehyde 3 phosphate forming (rxn01964_c0), EC 4.2.1.20
   L-Serine + Indoleglycerol phosphate → Glyceraldehyde3-phosphate + L-Tryptophan + H2O  (cytosol_0)
   Genes: fig_6666666_908551_peg_1128 or fig_6666666_908551_peg_1127 or fig_6666666_908551_peg_553

6. Reaction Added from: gene association: original name:L-Serine:pyruvate aminotransferase added from:Deferribacter_SEED_model (rxn00422), EC 2.6.1.51
   Pyruvate + L-Serine ⇌ L-Alanine + Hydroxypyruvate  (cytosol_0)

7. S aminomethyldihydrolipoylprotein 6S tetrahydrofolate aminomethyltransferase ammonia forming (rxn06600_c0), EC 2.1.2.10
   Tetrahydrofolate + S-Aminomethyldihydrolipoylprotein → NH3 + Dihydrolipolprotein + 5-10-Methylenetetrahydrofolate  (cytosol_0)
   Genes: fig_6666666_908551_peg_86

8. ATP:L-aspartate 4-phosphotransferase (rxn00337_c0), EC 2.7.2.4
   H+ + ATP + L-Aspartate ⇌ 4-Phospho-L-aspartate + ADP  (cytosol_0)
   Genes: fig_6666666_908551_peg_1706

9. L-Aspartate-4-semialdehyde:NADP+ oxidoreductase (phosphorylating) (rxn01643_c0), EC 1.2.1.11
   4-Phospho-L-aspartate + NADPH → L-Aspartate4-semialdehyde + Phosphate + NADP  (cytosol_0)
   Genes: fig_6666666_908551_peg_1639

10. O phospho L homoserine phosphate lyase adding waterL threonine forming (rxn01069_c0), EC 4.2.3.1, 4.2.99.2
   O-Phospho-L-homoserine + H2O → H+ + Phosphate + L-Threonine  (cytosol_0)
   Genes: fig_6666666_908551_peg_2736

11. L threonine ammonia lyase 2 oxobutanoate forming (rxn00737_c0), EC 4.3.1.19
   L-Threonine ⇌ NH3 + 2-Oxobutyrate  (cytosol_0)
   Genes: fig_6666666_908551_peg_312

12. L threonine acetaldehyde lyase glycine forming (rxn00541_c0), EC 4.1.2.5
   L-Threonine ⇌ Glycine + Acetaldehyde  (cytosol_0)
   Genes: fig_6666666_908551_peg_768

13. L-Arginine:glycine amidinotransferase (rxn00404_c0), EC 2.1.4.1
   Glycine + L-Arginine ⇌ Glycocyamine + Ornithine  (cytosol_0)
   Genes: fig_6666666_908551_peg_431

14. 3-Phospho-D-glycerate:NAD+ 2-oxidoreductase (rxn01101_c0), EC 1.1.1.95
   3-Phosphoglycerate + NAD ⇌ H+ + 3-Phosphonooxypyruvate + NADH  (cytosol_0)
   Genes: fig_6666666_908551_peg_286 or fig_6666666_908551_peg_1457